Organism: Mus musculus (translated from human by orthology)
Evidence: text mining, prediction, high-throughput screens or automatic expansion of pathway diagrams; not curated as such by hand

Text-mined or predicted regulation:
- Transcription factors without a cited paper, each regulates transcription of [this gene product]: Cebpa, Ctcf, Egr1, Foxa1, Mitf, Sox2, Stat1 [PAZAR, DoRothEA confidence D]; Gata2 [ARACNe-GTEx, HOCOMOCO, PAZAR, DoRothEA confidence B]

Target: Dipk2b
Identifier: Q8C3I9
Protein name: Divergent protein kinase domain 2B